One subsystem of Gut microbiome atlas model msp_1958, a genome-scale metabolic model of unclassified Sutterellaceae (metagenomic species pangenome msp_1958): 4 reactions.
The model file names no subsystems; reactions are grouped by the subsystem or pathway that their identifiers have in BiGG, VMH, KEGG or MetaCyc, so a group may be only a fragment of its pathway.

- NADP + Formate → NADPH + CO2 in the cytosol. Formate:NADP+ oxidoreductase (EC 1.2.1.43), no gene assigned.
- H2O + D-fructose-1,6-bisphosphate → Phosphate + H+ + D-fructose-6-phosphate in the cytosol. D-Fructose-1,6-bisphosphate 1-phosphohydrolase (EC 3.1.3.11), no gene assigned.
- D-fructose-1,6-bisphosphate ⇌ Glycerone-phosphate + Glyceraldehyde3-phosphate in the cytosol. D-Fructose-1,6-bisphosphate D-glyceraldehyde-3-phosphate-lyase (EC 4.1.2.13), no gene assigned.
- Coenzyme F420 + H2 → Reduced coenzyme F420 in the cytosol. Hydrogen:(acceptor) oxidoreductase (EC 1.12.98.1), no gene assigned.

Subsystem: Methane metabolism